A KEGG organism pathway
Organism: Paraburkholderia dioscoreae (Prokaryotes > Bacteria > Betaproteobacteria > Paraburkholderia)
Projected from a reference pathway through KEGG orthologs, so not all of it need apply to this organism.

## Reactions
- Trinitrotoluene => 4-Hydroxylamino-2,6-dinitrotoluene. Trinitrotoluene + 2 NADPH + 2 H+ <=> 4-Hydroxylamino-2,6-dinitrotoluene + 2 NADP+ + H2O (R08014, EC 1.-.-.-). Catalysed by N-ethylmaleimide reductase: nemA (PDMSB3_0247.2), nemA (PDMSB3_1089), PDMSB3_1781, nemA (PDMSB3_1826.1), nemA (PDMSB3_1847.1), nemA (PDMSB3_2557).
- Trinitrotoluene => 4-Hydroxylamino-2,6-dinitrotoluene. Trinitrotoluene + 2 NADH + 2 H+ <=> 4-Hydroxylamino-2,6-dinitrotoluene + 2 NAD+ + H2O (R08017, EC 1.-.-.-). Catalysed by N-ethylmaleimide reductase: nemA, PDMSB3_1781.
- Trinitrotoluene => 2-Hydroxylamino-4,6-dinitrotoluene. Trinitrotoluene + 2 NADH + 2 H+ <=> 2-Hydroxylamino-4,6-dinitrotoluene + 2 NAD+ + H2O (R08042, EC 1.-.-.-). Catalysed by N-ethylmaleimide reductase: nemA, PDMSB3_1781.
- 2,4-Dinitrotoluene => 4-Methyl-5-nitrocatechol. 2,4-Dinitrotoluene + NADH + Oxygen + H+ <=> 4-Methyl-5-nitrocatechol + NAD+ + Nitrite (R09233, EC 1.14.12.24). Catalysed by naphthalene 1,2-dioxygenase ferredoxin component: doxA (PDMSB3_0226).

Name of this pathway: Nitrotoluene degradation - Paraburkholderia dioscoreae
KEGG pathway pdio00633
Class: Metabolism > Xenobiotics biodegradation and metabolism
